Wybutosine-tRNA(Phe) biosynthesis in Lachancea quebecensis

Class: tRNA modification. Proteins placed by automatic annotation (unreviewed entries).

Member: tRNA 4-demethylwyosine synthase (AdoMet-dependent) (EC 4.1.3.44). Genes: LAQU0_S08e03862g (A0A0P1KTJ6)
  N(1)-methylguanosine(37) in tRNA(Phe) + pyruvate + S-adenosyl-L-methionine = 4-demethylwyosine(37) in tRNA(Phe) + 5'-deoxyadenosine + L-methionine + CO2 + H2O [RHEA:36347]
Member: tRNA(Phe) (4-demethylwyosine(37)-C(7)) aminocarboxypropyltransferase (EC 2.5.1.114). Genes: LAQU0_S13e01970g (A0A0P1KVD6)
  4-demethylwyosine(37) in tRNA(Phe) + S-adenosyl-L-methionine = 4-demethyl-7-[(3S)-3-amino-3-carboxypropyl]wyosine(37) in tRNA(Phe) + S-methyl-5'-thioadenosine + H(+) [RHEA:36355]
Member: tRNA(Phe) {7-[3-amino-3-(methoxycarbonyl)propyl]wyosine(37)-N}-methoxycarbonyltransferase (EC 2.3.1.231); tRNA(Phe) [7-(3-amino-3-carboxypropyl)wyosine(37)-O]-methyltransferase (EC 2.1.1.290). Genes: LAQU0_S23e00474g (A0A0P1KY83)
  7-[(3S)-(3-amino-3-methoxycarbonyl)propyl]wyosine(37) in tRNA(Phe) + S-adenosyl-L-methionine + CO2 = wybutosine(37) in tRNA(Phe) + S-adenosyl-L-homocysteine + 2 H(+) [RHEA:37119]
  7-[(3S)-3-amino-3-carboxypropyl]wyosine(37) in tRNA(Phe) + S-adenosyl-L-methionine = 7-[(3S)-(3-amino-3-methoxycarbonyl)propyl]wyosine(37) in tRNA(Phe) + S-adenosyl-L-homocysteine [RHEA:36903]
